Organism: Aquilegia oxysepala
Source: MapMan bin assignment (PLAZA 5.0)

Genes assigned to this bin (2):
- Aqoxy6G00040
- Aqoxy3G03287

MapMan bin: Cell cycle organisation > organellar DNA replication > DNA recombination > recombination mediator (Whirly)
Identifier: 13.5.7.1
Parent bin: Cell cycle organisation > organellar DNA replication > DNA recombination
